Organism: Arabidopsis thaliana
Source: MapMan bin assignment (PLAZA 5.0)

Genes assigned to this bin (1):
- CPNIFS (chloroplastic NIFS-like cysteine desulfurase)

MapMan bin: Coenzyme metabolism > iron-sulfur cluster assembly machinery > plastidial SUF system > assembly phase > SUF-SE sulfur transfer complex > cysteine desulfurase component NFS2
Identifier: 7.11.1.1.2.1
Parent bin: Coenzyme metabolism > iron-sulfur cluster assembly machinery > plastidial SUF system > assembly phase > SUF-SE sulfur transfer complex
